Inorganic nutrients metabolism

Organism: Zea mays
Source: Plant Reactome R-ZMA-5368291; GO: metabolic process (GO:0008152)

Inferred computationally, by protein orthology, from the curated rice pathway; names of forms and residue numbers follow that pathway's proteins.

Parent pathway: Metabolism and regulation
Child pathways:
- Ammonia assimilation cycle
- Cyanate degradation
- Nitrate assimilation
- Sulfate activation for sulfonation
- Thiosulfate disproportionation III (rhodanese)
- Response to iron deficiency

Members (sub-pathways included) (42): CYN, DMAS1, GLN6, GLSF, LOC100191838, LOC100194072, LOC100272428, LOC100272439, LOC100272575, LOC100273385, LOC100274185, LOC100274597, LOC100279822, LOC100280638, LOC100281036, LOC100282652, LOC100283312, LOC100284978, LOC100285064, LOC100285295, LOC100285748, LOC100382491, LOC100384165, LOC100384578, LOC103625889, LOC103634563, LOC103639224, LOC103643134, LOC103643789, LOC103643994, LOC103647319, LOC103650434, LOC103654219, LOC109942391, LOC541978, LOC542215, LOC542400, LOC542480, NAR, NNR1, Zm00001d049240, Zm00001eb014680